Lysine biosynthesis in Sulfurivermis fontis JG42

Genome GCF_004001245.1 (Gammaproteobacteria); 8 of 12 orthologous groups present.

- MetL1, Aspartate kinase (COG0527; EC 2.7.2.4): EP379_RS04605 (WP_127476333.1, 409 aa)
- Asd, Aspartate-semialdehyde dehydrogenase (COG0136; EC 1.2.1.11): EP379_RS08925 (WP_127477469.1, 335 aa), EP379_RS08930 (WP_127477470.1, 370 aa)
- DapA, 4-hydroxy-tetrahydrodipicolinate synthase (COG0329; EC 4.3.3.7): EP379_RS09650 (WP_127477605.1, 291 aa)
- DapB, 4-hydroxy-tetrahydrodipicolinate reductase (COG0289; EC 1.17.1.8): EP379_RS05845 (WP_127476769.1, 267 aa)
- DapD, Tetrahydrodipicolinate N-succinyltransferase (COG2171; EC 2.3.1.117): EP379_RS06585 (WP_127477049.1, 274 aa)
- DapF, Diaminopimelate epimerase (COG0253; EC 5.1.1.7): EP379_RS01545 (WP_127475077.1, 276 aa)
- LysA, Diaminopimelate decarboxylase (COG0019; EC 4.1.1.20): EP379_RS01560 (WP_127475084.1, 416 aa), EP379_RS08535 (WP_127477405.1, 387 aa), EP379_RS16220 (WP_197722822.1, 404 aa)
- LysX, LysW-2-aminoadipate ligase (COG0189; EC 6.3.2.43): EP379_RS00590 (WP_232023943.1, 317 aa), EP379_RS12440 (WP_127478111.1, 493 aa)
Not found in this genome: AbgB (COG1473), ARO8 (COG1167), Lys2b (COG3320), Saccharopine reductase (COG1748)
